# Cytoskeleton organisation > microtubular network > Kinesin microtubule-based motor protein activities > motor protein (Kinesin-U)

Organism: Oryza sativa Japonica Group
Source: MapMan bin assignment (MapMan store resource 541)

Genes assigned to this bin (2):
- LOC4331654 (kinesin-like protein KIN-UA)
- LOC9270139 (kinesin-like protein KIN-UB)

Identifier: 20.1.3.13
Parent bin: Cytoskeleton organisation > microtubular network > Kinesin microtubule-based motor protein activities
